Organism: Sphaerisporangium siamense. Proteins placed by automatic annotation (unreviewed entries).

Sub-pathway: L-methionine from S-methyl-5-thio-alpha-D-ribose 1-phosphate
Step 2 of 6: methylthioribulose 1-phosphate dehydratase (EC 4.2.1.109). Genes: mtnB (BJ982_005603, A0A7W7DCL2)
  5-(methylsulfanyl)-D-ribulose 1-phosphate = 5-methylsulfanyl-2,3-dioxopentyl phosphate + H2O [RHEA:15549]
Step 3 of 6: acireductone synthase (EC 3.1.3.77). Genes: mtnC (BJ982_005602, A0A7W7DEW6)
  5-methylsulfanyl-2,3-dioxopentyl phosphate + H2O = 1,2-dihydroxy-5-(methylsulfanyl)pent-1-en-3-one + phosphate [RHEA:21700]
Step 5 of 6: acireductone dioxygenase (Ni(2+)-requiring) (EC 1.13.11.53); acireductone dioxygenase (Fe(2+)-requiring) (EC 1.13.11.54). Genes: mtnD (BJ982_005606, A0A7W7GC06)
  1,2-dihydroxy-5-(methylsulfanyl)pent-1-en-3-one + O2 = 3-(methylsulfanyl)propanoate + CO + formate + 2 H(+) [RHEA:14161]
  1,2-dihydroxy-5-(methylsulfanyl)pent-1-en-3-one + O2 = 4-methylsulfanyl-2-oxobutanoate + formate + 2 H(+) [RHEA:24504]

Pathway: L-methionine biosynthesis via salvage pathway (amino-acid biosynthesis) in Sphaerisporangium siamense.
